EMBL GEMs Bacillus manliponensis JCM 15802: Valine, leucine, and isoleucine metabolism
Organism: Bacillus manliponensis JCM 15802
19 reactions and 15 genes.
The model file names no subsystems; reactions are grouped by the subsystem or pathway that their identifiers have in BiGG, VMH, KEGG or MetaCyc, so a group may be only a fragment of its pathway.

1. 3-hydroxyisobutyryl-CoA hydrolase (3HBCOAHL), EC 3.1.2.4
   H2O + (S)-3-Hydroxyisobutyryl-CoA => CoA + H+ + 3-Hydroxy-2-methylpropanoate  (cytosol)

2. Acetolactate synthase (ACLS), EC 2.2.1.6
   H+ + 2 Pyruvate => (S)-2-Acetolactate + CO2  (cytosol)
   Genes: WP_034636457.1 and WP_034636459.1

3. Ketol-acid reductoisomerase (2,3-dihydroxy-3-methylbutanoate) (KARA1), EC 1.1.1.86
   (R)-2,3-Dihydroxy-3-methylbutanoate + NADP+ <=> (S)-2-Acetolactate + H+ + NADPH  (cytosol)
   Genes: WP_034636460.1

4. Acyl CoA dehydrogenase  isobutyryl CoA (ACOADH2), EC 1.3.99.2
   O2 + 2 Isobutyryl-CoA => 2 H2O + 2 2-Methylprop-2-enoyl-CoA  (cytosol)
   Genes: WP_034634801.1 or WP_034641476.1 or WP_034642179.1

5. Dihydroxy-acid dehydratase (2,3-dihydroxy-3-methylbutanoate) (DHAD1), EC 4.2.1.9
   (R)-2,3-Dihydroxy-3-methylbutanoate => 3-Methyl-2-oxobutanoate + H2O  (cytosol)
   Genes: WP_034636453.1

6. 2-isopropylmalate synthase (IPPS), EC 2.3.3.13
   3-Methyl-2-oxobutanoate + Acetyl-CoA + H2O => 3-Carboxy-3-hydroxy-4-methylpentanoate + CoA + H+  (cytosol)
   Genes: WP_034636462.1

7. 2-isopropylmalate hydratase (IPPMIb), EC 4.2.1.33
   2-Isopropylmaleate + H2O <=> 3-Carboxy-3-hydroxy-4-methylpentanoate  (cytosol)
   Genes: WP_034636467.1 and WP_034636469.1

8. Valine dehydrogenase (VALDHr), EC 1.4.1.23, 1.4.1.9
   H2O + NAD+ + L-Valine <=> 3-Methyl-2-oxobutanoate + H+ + NADH + Ammonium  (cytosol)
   Genes: WP_034636152.1

9. Valine transaminase (VALTA), EC 2.6.1.6
   2-Oxoglutarate + L-Valine <=> 3-Methyl-2-oxobutanoate + L-Glutamate  (cytosol)
   Genes: WP_034636451.1 or WP_034644184.1

10. Isoleucine transaminase (ILETA), EC 2.6.1.42
   2-Oxoglutarate + L-Isoleucine <=> (S)-3-Methyl-2-oxopentanoate + L-Glutamate  (cytosol)
   Genes: WP_034636451.1 or WP_034644184.1

11. Leucine transaminase (LEUTA), EC 2.6.1.67
   2-Oxoglutarate + L-Leucine <=> 4-Methyl-2-oxopentanoate + L-Glutamate  (cytosol)
   Genes: WP_034636451.1 or WP_034644184.1

12. L leucine dehydrogenase (LLEUDr), EC 1.4.1.9
   H2O + L-Leucine + NAD+ <=> 4-Methyl-2-oxopentanoate + H+ + NADH + Ammonium  (cytosol)
   Genes: WP_034636152.1

13. 3-isopropylmalate dehydrogenase (IPMD), EC 1.1.1.85
   3-Carboxy-2-hydroxy-4-methylpentanoate + NAD+ => 3-Carboxy-4-methyl-2-oxopentanoate + H+ + NADH  (cytosol)
   Genes: WP_034636464.1

14. 2-Oxo-4-methyl-3-carboxypentanoate decarboxylation (OMCDC), EC 1.1.1.85
   3-Carboxy-4-methyl-2-oxopentanoate + H+ => 4-Methyl-2-oxopentanoate + CO2  (cytosol)
   Genes: WP_034636464.1 (can also be spontaneous)

15. 3-isopropylmalate dehydratase (IPPMIa), EC 4.2.1.33
   3-Carboxy-2-hydroxy-4-methylpentanoate <=> 2-Isopropylmaleate + H2O  (cytosol)
   Genes: WP_034636467.1 and WP_034636469.1

16. L-threonine deaminase (THRD_L), EC 4.3.1.19
   L-Threonine => 2-Oxobutanoate + Ammonium  (cytosol)
   Genes: WP_034638364.1

17. 2-aceto-2-hydroxybutanoate synthase (ACHBS), EC 2.2.1.6
   2-Oxobutanoate + H+ + Pyruvate => (S)-2-Aceto-2-hydroxybutanoate + CO2  (cytosol)
   Genes: WP_034636457.1 and WP_034636459.1

18. Ketol-acid reductoisomerase (2-Acetolactate) (KARA2), EC 1.1.1.86
   (S)-2-Aceto-2-hydroxybutanoate + H+ + NADPH <=> (R)-2,3-Dihydroxy-3-methylpentanoate + NADP+  (cytosol)
   Genes: WP_034636460.1

19. Dihydroxy-acid dehydratase (2,3-dihydroxy-3-methylpentanoate) (DHAD2), EC 4.2.1.9
   (R)-2,3-Dihydroxy-3-methylpentanoate => (S)-3-Methyl-2-oxopentanoate + H2O  (cytosol)
   Genes: WP_034636453.1